EMBL GEMs Thiorhodospira sibirica ATCC 700588: Nitrogen metabolism
Organism: Thiorhodospira sibirica ATCC 700588
6 reactions and 4 genes.
The model file names no subsystems; reactions are grouped by the subsystem or pathway that their identifiers have in BiGG, VMH, KEGG or MetaCyc, so a group may be only a fragment of its pathway.

- Agmatine + H2O => H+ + Ammonium + N-Carbamoylputrescine in the cytosol. Agmatine deaminase (EC 3.5.3.12), encoded by WP_006788316.1.
- 2 H+ + 2 H2O + N-Carbamoylputrescine => Bicarbonate + Ammonium + Putrescine in the cytosol. N-carbamoylputrescine amidohydrolase, encoded by WP_006786703.1.
- CO2 + 5,10-Methylenetetrahydrofolate + NADH + Ammonium => Glycine + NAD+ + 5,6,7,8-Tetrahydrofolate in the cytosol. GLYCL 2 (EC 2.1.2.10), encoded by WP_006788467.1.
- H+ + Nitrous oxide + NADH => H2O + NAD+ + Nitrogen in the cytosol. Nitrous oxide reductase (nadh) (EC 1.7.99.6), encoded by WP_006787243.1.
- 8 H+ + Nitrite + 6 Reduced ferredoxin => 2 H2O + Ammonium + 6 Oxidized ferredoxin in the cytosol. Ferredoxin-Nitrite Reductase (EC 1.7.7.1), no gene assigned.
- H2O + O2 + Tyramine => 4-Hydroxyphenylacetaldehyde + Hydrogen peroxide + Ammonium in the periplasm. Tyramine:oxygen oxidoreductase(deaminating)(flavin-containing) (periplasm) (EC 1.4.99.4), no gene assigned.